One subsystem of Gut microbiome atlas model msp_0095, a genome-scale metabolic model of unclassified Ruminococcaceae (metagenomic species pangenome msp_0095): 4 reactions.
The model file names no subsystems; reactions are grouped by the subsystem or pathway that their identifiers have in BiGG, VMH, KEGG or MetaCyc, so a group may be only a fragment of its pathway.

1. 4-Hydroxybenzoate carboxy-lyase, EC 4.1.1.61
   H+ + 4-Hydroxybenzoate -> CO2 + Phenol  (cytosol)

2. NADPH:p-benzoquinone oxidoreductase, EC 1.6.5.6, 1.6.5.2
   NADPH + H+ + Chinone -> NADP + Quinol  (cytosol)

3. Acylamide aminohydrolase, EC 3.5.1.4
   H2O + Benzamide -> NH3 + Benzoate  (cytosol)

4. Nitrile aminohydrolase, EC 3.5.5.1
   2 H2O + Cyanobenzene <-> NH3 + Benzoate  (cytosol)

Subsystem: Aminobenzoate degradation